One subsystem of EMBL GEMs Planomicrobium glaciei CGMCC 1 6846, a genome-scale metabolic model of Planomicrobium glaciei CGMCC 1 6846: 5 reactions and 7 genes.
The model file names no subsystems; reactions are grouped by the subsystem or pathway that their identifiers have in BiGG, VMH, KEGG or MetaCyc, so a group may be only a fragment of its pathway.

1. Glutamine synthetase, EC 6.3.1.2
   ATP + L-Glutamate + Ammonium -> ADP + L-Glutamine + H+ + Phosphate  (cytosol)
   Genes: WP_036806527.1

2. Glutaminase, EC 6.3.5.5
   L-Glutamine + H2O -> L-Glutamate + Ammonium  (cytosol)
   Genes: WP_074508670.1

3. Glutamate dehydrogenase  NAD, EC 1.4.1.4
   L-Glutamate + H2O + NAD+ -> 2-Oxoglutarate + H+ + NADH + Ammonium  (cytosol)
   Genes: WP_036808413.1 or WP_074509355.1

4. Glutamate dehydrogenase (NADP), EC 1.4.1.4
   L-Glutamate + H2O + NADP+ <-> 2-Oxoglutarate + H+ + NADPH + Ammonium  (cytosol)
   Genes: WP_036804233.1 or WP_074509355.1

5. Glutamate synthase (NADPH), EC 1.4.1.13
   2-Oxoglutarate + L-Glutamine + H+ + NADPH -> 2 L-Glutamate + NADP+  (cytosol)
   Genes: WP_074508785.1 and WP_074508786.1

Subsystem: Glutamate metabolism